L-tryptophan biosynthesis in Methylobacterium pseudosasicola

Class: Amino-acid biosynthesis. Proteins placed by automatic annotation (unreviewed entries).

Sub-pathway: L-tryptophan from chorismate
Step 1 of 5: anthranilate synthase (EC 4.1.3.27). Genes: trpE (SAMN05192568_102450, A0A1I4PE27)
  chorismate + L-glutamine = anthranilate + pyruvate + L-glutamate + H(+) [RHEA:21732]
Step 2 of 5: anthranilate phosphoribosyltransferase (EC 2.4.2.18). Genes: trpD (SAMN05192568_102452, A0A1I4PEA2)
  N-(5-phospho-beta-D-ribosyl)anthranilate + diphosphate = 5-phospho-alpha-D-ribose 1-diphosphate + anthranilate [RHEA:11768]
Step 3 of 5: phosphoribosylanthranilate isomerase (EC 5.3.1.24). Genes: trpF (SAMN05192568_101551, A0A1I4M1W3)
  N-(5-phospho-beta-D-ribosyl)anthranilate = 1-(2-carboxyphenylamino)-1-deoxy-D-ribulose 5-phosphate [RHEA:21540]
Step 4 of 5: indole-3-glycerol-phosphate synthase (EC 4.1.1.48). Genes: trpC (SAMN05192568_102453, A0A1I4PF52)
  1-(2-carboxyphenylamino)-1-deoxy-D-ribulose 5-phosphate + H(+) = (1S,2R)-1-C-(indol-3-yl)glycerol 3-phosphate + CO2 + H2O [RHEA:23476]
Step 5 of 5: tryptophan synthase (EC 4.2.1.20). Genes: trpA (SAMN05192568_101668, A0A1I4MCZ0), trpB (SAMN05192568_1020119, A0A1I4NGF1)
  (1S,2R)-1-C-(indol-3-yl)glycerol 3-phosphate + L-serine = D-glyceraldehyde 3-phosphate + L-tryptophan + H2O [RHEA:10532]
